MapMan bin: Coenzyme metabolism > NAD/NADP biosynthesis > NAD kinase
Species: Beta vulgaris subsp. vulgaris
Database: MapMan bin assignment (MapMan store resource 534)
Identifier: 7.9.5
Parent bin: Coenzyme metabolism > NAD/NADP biosynthesis

Genes assigned to this bin (4):
bv1_010090_tqpz bv4_073070_mtfw bv4_084970_fjyr bv_042240_axmz
